Starch and sucrose metabolism in Alistipes putredinis DSM 17216
Subsystem of AGORA2 Alistipes putredinis DSM 17216, a genome-scale metabolic model of Alistipes putredinis DSM 17216, version 2.01. It holds 9 reactions and 2 genes.

1. Maltodextrin glucosidase (dextrin) (DEXTRINASE), EC 3.2.1.20
   Dextrin + 5 H2O -> 6 D-glucose  (cytosol)
   Genes: g.1522.peg.602

2. Glycogen phosphorylase (GLCP3), EC 2.4.1.1
   Glycogen + H+ + phosphate <-> D-Glucose 1-phosphate + glycogen(n-1)  (cytosol)
   Genes: g.1522.peg.2007

3. Isomaltose 6-alpha-D-glucanohydrolase (ISOMALT), EC 3.2.1.10
   H2O + Isomaltose, Brachiose -> 2 D-glucose  (cytosol)
   Genes: g.1522.peg.602

4. Maltodextrin glucosidase (maltoheptaose) (MLTG5), EC 3.2.1.1
   H2O + maltoheptaose -> D-glucose + Maltohexaose  (cytosol)
   Genes: g.1522.peg.602

5. Maltodextrin glucosidase (maltohexaose) (MLTG4), EC 3.2.1.1
   H2O + Maltohexaose -> D-glucose + maltopentaose  (cytosol)
   Genes: g.1522.peg.602

6. Maltodextrin glucosidase (maltopentaose) (MLTG3), EC 3.2.1.1
   H2O + maltopentaose -> D-glucose + Maltotetraose  (cytosol)
   Genes: g.1522.peg.602

7. Maltodextrin glucosidase (maltotetraose) (MLTG2), EC 3.2.1.1
   H2O + Maltotetraose -> D-glucose + maltotriose  (cytosol)
   Genes: g.1522.peg.602

8. Maltodextrin Glucosidase (Maltotriose) (MLTG1), EC 3.2.1.20
   H2O + maltotriose -> D-glucose + Maltose  (cytosol)
   Genes: g.1522.peg.602

9. Alpha-Glucosidase (MALT), EC 3.2.1.20
   H2O + Maltose -> 2 D-glucose  (cytosol)
   Genes: g.1522.peg.602